L-valine biosynthesis in Microbispora cellulosiformans

Class: Amino-acid biosynthesis. Proteins placed by automatic annotation (unreviewed entries).

Sub-pathway: L-valine from pyruvate
Step 1 of 4: acetolactate synthase (EC 2.2.1.6). Genes: ilvN (F5972_22195, A0A5J5JZ80), F5972_22200 (A0A5J5K366)
  2 pyruvate + H(+) = (2S)-2-acetolactate + CO2 [RHEA:25249]
Step 2 of 4: ketol-acid reductoisomerase (NADP(+)) (EC 1.1.1.86); ketol-acid reductoisomerase [NAD(P)(+)] (EC 1.1.1.383). Genes: ilvC (F5972_22190, A0A5J5JZI5)
  (2R)-2,3-dihydroxy-3-methylbutanoate + NADP(+) = (2S)-2-acetolactate + NADPH + H(+) [RHEA:22068]
  (2R,3R)-2,3-dihydroxy-3-methylpentanoate + NADP(+) = (S)-2-ethyl-2-hydroxy-3-oxobutanoate + NADPH + H(+) [RHEA:13493]
Step 3 of 4: dihydroxy-acid dehydratase (EC 4.2.1.9). Genes: ilvD (F5972_19985, A0A5J5JZP2)
  (2R)-2,3-dihydroxy-3-methylbutanoate = 3-methyl-2-oxobutanoate + H2O [RHEA:24809]
  (2R,3R)-2,3-dihydroxy-3-methylpentanoate = (S)-3-methyl-2-oxopentanoate + H2O [RHEA:27694]
Step 4 of 4: branched-chain-amino-acid transaminase (EC 2.6.1.42). Genes: F5972_22150 (A0A5J5K234)
  L-valine + 2-oxoglutarate = 3-methyl-2-oxobutanoate + L-glutamate [RHEA:24813]
  L-leucine + 2-oxoglutarate = 4-methyl-2-oxopentanoate + L-glutamate [RHEA:18321]
  L-isoleucine + 2-oxoglutarate = (S)-3-methyl-2-oxopentanoate + L-glutamate [RHEA:24801]
